Pathway: One carbon pool by folate - Actinobaculum sp. 313
KEGG pathway actt00670
Organism: Actinobaculum sp. 313 (Prokaryotes > Bacteria > Actinomycetota > Actinobaculum)
The steps and any description are KEGG's general ones. This genome's genes are matched to them by orthology.
Class: Metabolism > Metabolism of cofactors and vitamins

## C1-unit interconversion, prokaryotes (module M00140, partly present)
1) Tetrahydrofolate <=> 5,10-Methylenetetrahydrofolate. 5,10-Methylenetetrahydrofolate + Glycine + H2O <=> Tetrahydrofolate + L-Serine (R00945, EC 2.1.2.1). Catalysed by glycine hydroxymethyltransferase: DDD63_04455.
2) 5,10-Methylenetetrahydrofolate <=> 5,10-Methenyltetrahydrofolate. 5,10-Methylenetetrahydrofolate + NADP+ <=> 5,10-Methenyltetrahydrofolate + NADPH (R01220, EC 1.5.1.5). Catalysed by methylenetetrahydrofolate dehydrogenase (NADP+) / methenyltetrahydrofolate cyclohydrolase: DDD63_04460.
3) 5,10-Methenyltetrahydrofolate <=> 10-Formyltetrahydrofolate. 5,10-Methenyltetrahydrofolate + H2O <=> 10-Formyltetrahydrofolate + H+ (R01655, EC 3.5.4.9). Catalysed by methylenetetrahydrofolate dehydrogenase (NADP+) / methenyltetrahydrofolate cyclohydrolase: DDD63_04460.
4) 10-Formyltetrahydrofolate <=> Tetrahydrofolate. Reaction R00943. No gene is listed for this step.

## Further reactions
- 5,10-Methylenetetrahydrofolate <=> Dihydrofolate. dUMP + 5,10-Methylenetetrahydrofolate <=> Dihydrofolate + dTMP (R02101, EC 2.1.1.45). Catalysed by thymidylate synthase: DDD63_08860.
- Dihydrofolate <=> Tetrahydrofolate. Tetrahydrofolate + NAD+ <=> Dihydrofolate + NADH + H+ (R00936, EC 1.5.1.3). Catalysed by dihydrofolate reductase: DDD63_08865.
- Dihydrofolate <=> Tetrahydrofolate. Tetrahydrofolate + NADP+ <=> Dihydrofolate + NADPH + H+ (R00939, EC 1.5.1.3). Catalysed by dihydrofolate reductase: DDD63_08865.
- Folinic acid => 5,10-Methenyltetrahydrofolate. ATP + Folinic acid + H+ <=> ADP + Orthophosphate + 5,10-Methenyltetrahydrofolate (R02301, EC 6.3.3.2). Catalysed by 5-formyltetrahydrofolate cyclo-ligase: DDD63_01690.
- 5,10-Methenyltetrahydrofolate => Tetrahydrofolate. 5'-Phosphoribosylglycinamide + 5,10-Methenyltetrahydrofolate + H2O <=> 5'-Phosphoribosyl-N-formylglycinamide + Tetrahydrofolate (R04326, EC 2.1.2.2). Catalysed by phosphoribosylglycinamide formyltransferase 1: DDD63_04380.
- 10-Formyltetrahydrofolate => Tetrahydrofolate. L-Methionyl-tRNA + 10-Formyltetrahydrofolate <=> Tetrahydrofolate + N-Formylmethionyl-tRNA (R03940, EC 2.1.2.9). Catalysed by methionyl-tRNA formyltransferase: DDD63_06085.
- 10-Formyltetrahydrofolate <=> Tetrahydrofolate. 10-Formyltetrahydrofolate + 5'-Phosphoribosylglycinamide <=> Tetrahydrofolate + 5'-Phosphoribosyl-N-formylglycinamide (R04325, EC 2.1.2.2). Catalysed by phosphoribosylglycinamide formyltransferase 1: DDD63_04380.
- 10-Formyltetrahydrofolate <=> Tetrahydrofolate. 10-Formyltetrahydrofolate + 1-(5'-Phosphoribosyl)-5-amino-4-imidazolecarboxamide <=> Tetrahydrofolate + 1-(5'-Phosphoribosyl)-5-formamido-4-imidazolecarboxamide (R04560, EC 2.1.2.3). Catalysed by phosphoribosylaminoimidazolecarboxamide formyltransferase / IMP cyclohydrolase: purH (DDD63_04385).
- Folate => Tetrahydrofolate. Tetrahydrofolate + 2 NAD+ <=> Folate + 2 NADH + 2 H+ (R00937, EC 1.5.1.3). Catalysed by dihydrofolate reductase: DDD63_08865.
- Folate => Tetrahydrofolate. Tetrahydrofolate + 2 NADP+ <=> Folate + 2 NADPH + 2 H+ (R00940, EC 1.5.1.3). Catalysed by dihydrofolate reductase: DDD63_08865.
- Folate <=> Dihydrofolate. Dihydrofolate + NAD+ <=> Folate + NADH + H+ (R02235, EC 1.5.1.3). Catalysed by dihydrofolate reductase: DDD63_08865.
- Folate <=> Dihydrofolate. Dihydrofolate + NADP+ <=> Folate + NADPH + H+ (R02236, EC 1.5.1.3). Catalysed by dihydrofolate reductase: DDD63_08865.
